# DNA replication - Bufo bufo (common toad)
KEGG pathway bbuf03030
Organism: Bufo bufo (common toad) (Eukaryotes > Animals > Amphibians > Anura)
Projected from a reference pathway through KEGG orthologs, so not all of it need apply to this organism.
Class: Genetic Information Processing > Replication and repair

[Genes]
  MCM5 (121008452): DNA replication licensing factor MCM5 [K02209; EC 5.6.2.3]
  MCM7 (120986540): DNA replication licensing factor MCM7 [K02210; EC 5.6.2.3]
  MCM4 (121002126): DNA replication licensing factor MCM4 [K02212; EC 5.6.2.3]
  POLA1 (120994854): DNA polymerase alpha catalytic subunit isoform X1 [K02320; EC 2.7.7.7]
  POLA2 (120980711): DNA polymerase alpha subunit B [K02321]
  POLE (120988935): LOW QUALITY PROTEIN: DNA polymerase epsilon catalytic subunit A [K02324; EC 2.7.7.7]
  POLE2 (120981888): DNA polymerase epsilon subunit 2 [K02325; EC 2.7.7.7]
  POLE3 (120977630): DNA polymerase epsilon subunit 3 [K02326; EC 2.7.7.7]
  POLD1 (121002253): DNA polymerase delta catalytic subunit [K02327; EC 2.7.7.7]
  POLD2 (120986170): DNA polymerase delta subunit 2 [K02328]
  MCM2 (120979679): DNA replication licensing factor MCM2 [K02540; EC 5.6.2.3]
  MCM3 (120997210): DNA replication licensing factor MCM3 [K02541; EC 5.6.2.3]
  121002162: maternal DNA replication licensing factor mcm3 [K02541; EC 5.6.2.3]
  121001206: maternal DNA replication licensing factor mcm6 [K02542; EC 5.6.2.3]
  MCM6 (121008437): DNA replication licensing factor MCM6 [K02542; EC 5.6.2.3]
  PRIM1 (120996026): DNA primase small subunit [K02684; EC 2.7.7.102]
  PRIM2 (120998099): DNA primase large subunit [K02685]
  SSBP1 (121005693): single-stranded DNA-binding protein, mitochondrial [K03111]
  120985592: ribonuclease H-like [K03469; EC 3.1.26.4]
  120992312: ribonuclease H-like [K03469; EC 3.1.26.4]
  RNASEH1 (120997469): ribonuclease H1 isoform X1 [K03469; EC 3.1.26.4]
  120999956: ribonuclease H1-like isoform X1 [K03469; EC 3.1.26.4]
  POLD3 (120996560): DNA polymerase delta subunit 3 [K03504]
  POLD4 (121005049): DNA polymerase delta subunit 4 [K03505]
  POLE4 (120991638): DNA polymerase epsilon subunit 4 [K03506; EC 2.7.7.7]
  FEN1 (120980948): flap endonuclease 1 [K04799; EC 3.1.-.-]
  121001746: flap endonuclease 1-like isoform X1 [K04799; EC 3.1.-.-]
  PCNA (120986107): proliferating cell nuclear antigen [K04802]
  RPA1 (120994765): replication protein A 70 kDa DNA-binding subunit [K07466]
  RPA2 (120995252): replication protein A 32 kDa subunit [K10739]
  RPA3 (121000663): replication protein A 14 kDa subunit [K10740]
  DNA2 (121003749): DNA replication ATP-dependent helicase/nuclease DNA2 [K10742; EC 5.6.2.3, 3.1.-.-]
  RNASEH2A (120986452): ribonuclease H2 subunit A [K10743; EC 3.1.26.4]
  RNASEH2B (120996248): ribonuclease H2 subunit B [K10744]
  RNASEH2C (120980847): ribonuclease H2 subunit C [K10745]
  LIG1 (120995245): DNA ligase 1 [K10747; EC 6.5.1.1, 6.5.1.6, 6.5.1.7]
  RFC1 (120990267): replication factor C subunit 1 [K10754]
  RFC2 (120995560): replication factor C subunit 2 isoform X1 [K10755]
  RFC4 (120997930): replication factor C subunit 4 [K10755]
  RFC5 (120988523): replication factor C subunit 5 [K10756]
  RFC3 (120996297): replication factor C subunit 3 [K10756]
